Porphyrin metabolism - Cytobacillus kochii
KEGG pathway bko00860
Organism: Cytobacillus kochii (Prokaryotes > Bacteria > Bacilli > Cytobacillus)
Derived from the reference map by orthology, which does not show that the pathway is active here.
Class: Metabolism > Metabolism of cofactors and vitamins

Porphyrins are a group of chemical compounds with the backbone ring structure consisting of four linked pyrrole units. Metal complexes of porphyrins, as well as those of corrinoids with the one-carbon shorter ring structure, play important biological roles. They include iron-containing heme, magnesium-containing chlorophyll, nickel-containing coenzyme F430 and cobalt-containing cobamide (such as vitamin B12 coenzyme) as shown in this map.

Heme biosynthesis, bacteria, glutamyl-tRNA => coproporphyrin III => heme (module M00926, complete in this genome):
(1) L-Glutamyl-tRNA(Glu) => (S)-4-Amino-5-oxopentanoate. L-Glutamyl-tRNA(Glu) + NADPH + H+ <=> (S)-4-Amino-5-oxopentanoate + tRNA(Glu) + NADP+ (R04109, EC 1.2.1.70). Catalysed by glutamyl-tRNA reductase: CKF48_16855.
(2) (S)-4-Amino-5-oxopentanoate => 5-Aminolevulinate. 5-Aminolevulinate <=> (S)-4-Amino-5-oxopentanoate (R02272, EC 5.4.3.8). Catalysed by glutamate-1-semialdehyde 2,1-aminomutase: CKF48_03215, hemL (CKF48_16880), CKF48_20505.
(3) 5-Aminolevulinate => Porphobilinogen. 2 5-Aminolevulinate <=> Porphobilinogen + 2 H2O (R00036, EC 4.2.1.24). Catalysed by porphobilinogen synthase: CKF48_16875.
(4) Porphobilinogen => Hydroxymethylbilane. 4 Porphobilinogen + H2O <=> Hydroxymethylbilane + 4 Ammonia (R00084, EC 2.5.1.61). Catalysed by hydroxymethylbilane synthase: CKF48_16865.
(5) Hydroxymethylbilane => Uroporphyrinogen III. Hydroxymethylbilane <=> Uroporphyrinogen III + H2O (R03165, EC 4.2.1.75). Catalysed by uroporphyrinogen-III synthase: CKF48_16870.
(6) Uroporphyrinogen III => Coproporphyrinogen III. Uroporphyrinogen III <=> Coproporphyrinogen III + 4 CO2 (R03197, EC 4.1.1.37). Catalysed by uroporphyrinogen decarboxylase: CKF48_02605.
(7) Coproporphyrinogen III => Coproporphyrin III. Coproporphyrinogen III + 3 Oxygen <=> Coproporphyrin III + 3 Hydrogen peroxide (R04178, EC 1.3.3.15). Catalysed by protoporphyrinogen/coproporphyrinogen III oxidase: hemG (CKF48_03470).
(8) Coproporphyrin III => Fe-coproporphyrin III. Fe-coproporphyrin III + 2 H+ <=> Coproporphyrin III + Fe2+ (R11329, EC 4.99.1.9). Catalysed by protoporphyrin/coproporphyrin ferrochelatase: hemH (CKF48_02600).
(9) Fe-coproporphyrin III => Heme. Fe-coproporphyrin III + 2 Hydrogen peroxide <=> Heme + 2 CO2 + 4 H2O (R11522, EC 1.3.98.5). Catalysed by hydrogen peroxide-dependent heme synthase: CKF48_11985.

Siroheme biosynthesis, glutamyl-tRNA => siroheme (module M00846, complete in this genome):
(1) L-Glutamyl-tRNA(Glu) => (S)-4-Amino-5-oxopentanoate. Reaction R04109 (CKF48_16855), as in step 1 of module M00926.
(2) (S)-4-Amino-5-oxopentanoate => 5-Aminolevulinate. Reaction R02272 (CKF48_03215, hemL, CKF48_20505), as in step 2 of module M00926.
(3) 5-Aminolevulinate => Porphobilinogen. Reaction R00036 (CKF48_16875), as in step 3 of module M00926.
(4) Porphobilinogen => Hydroxymethylbilane. Reaction R00084 (CKF48_16865), as in step 4 of module M00926.
(5) Hydroxymethylbilane => Uroporphyrinogen III. Reaction R03165 (CKF48_16870), as in step 5 of module M00926.
(6) Uroporphyrinogen III => Precorrin 2. 2 S-Adenosyl-L-methionine + Uroporphyrinogen III <=> 2 S-Adenosyl-L-homocysteine + Precorrin 2 (R03194, EC 2.1.1.107). Catalysed by uroporphyrin-III C-methyltransferase: cobA (CKF48_21940).
(7) Precorrin 2 => Sirohydrochlorin. Precorrin 2 + NAD+ <=> Sirohydrochlorin + NADH + H+ (R03947, EC 1.3.1.76). Catalysed by precorrin-2 dehydrogenase: CKF48_21950.
(8) Sirohydrochlorin => Siroheme. Siroheme + 2 H+ <=> Fe2+ + Sirohydrochlorin (R02864, EC 4.99.1.4). Catalysed by sirohydrochlorin ferrochelatase: CKF48_21945.

Heme biosynthesis, plants and bacteria, glutamate => heme (module M00121, partly present):
(1) L-Glutamate => L-Glutamyl-tRNA(Glu). Reaction R05578. No gene is listed for this step.
(2) L-Glutamyl-tRNA(Glu) => (S)-4-Amino-5-oxopentanoate. Reaction R04109 (CKF48_16855), as in step 1 of module M00926.
(3) (S)-4-Amino-5-oxopentanoate => 5-Aminolevulinate. Reaction R02272 (CKF48_03215, hemL, CKF48_20505), as in step 2 of module M00926.
(4) 5-Aminolevulinate => Porphobilinogen. Reaction R00036 (CKF48_16875), as in step 3 of module M00926.
(5) Porphobilinogen => Hydroxymethylbilane. Reaction R00084 (CKF48_16865), as in step 4 of module M00926.
(6) Hydroxymethylbilane => Uroporphyrinogen III. Reaction R03165 (CKF48_16870), as in step 5 of module M00926.
(7) Uroporphyrinogen III => Coproporphyrinogen III. Reaction R03197 (CKF48_02605), as in step 6 of module M00926.
(8) Coproporphyrinogen III => Protoporphyrinogen IX. Coproporphyrinogen III + 2 S-Adenosyl-L-methionine <=> Protoporphyrinogen IX + 2 CO2 + 2 L-Methionine + 2 5'-Deoxyadenosine (R06895, EC 1.3.98.3). Catalysed by oxygen-independent coproporphyrinogen III oxidase: CKF48_02755, CKF48_17550.
(9) Protoporphyrinogen IX => Protoporphyrin. Protoporphyrinogen IX + 3 Oxygen <=> Protoporphyrin + 3 Hydrogen peroxide (R03222, EC 1.3.3.4). Catalysed by protoporphyrinogen/coproporphyrinogen III oxidase: hemG.
(10) Protoporphyrin => Heme. Protoporphyrin + Fe2+ <=> Heme + 2 H+ (R00310, EC 4.98.1.1). Catalysed by protoporphyrin/coproporphyrin ferrochelatase: hemH.

Cobalamin biosynthesis, cobyrinate a,c-diamide => cobalamin (module M00122, partly present):
(1) Cob(II)yrinate a,c diamide => Adenosyl cobyrinate a,c diamide. 2 ATP + 2 Cob(II)yrinate a,c diamide + [Reduced NADPH---hemoprotein reductase] <=> 2 Triphosphate + 2 Adenosyl cobyrinate a,c diamide + [Oxidized NADPH---hemoprotein reductase] (R12184, EC 2.5.1.17). Catalysed by cob(I)alamin adenosyltransferase: CKF48_08000.
(2) Adenosyl cobyrinate a,c diamide => Adenosyl cobyrinate hexaamide. Adenosyl cobyrinate a,c diamide + 4 L-Glutamine + 4 ATP + 4 H2O <=> Adenosyl cobyrinate hexaamide + 4 L-Glutamate + 4 Orthophosphate + 4 ADP (R05225, EC 6.3.5.10). Catalysed by adenosylcobyric acid synthase: CKF48_08020.
(3) Adenosyl cobyrinate hexaamide => Adenosyl cobinamide. ATP + Adenosyl cobyrinate hexaamide + (R)-1-Aminopropan-2-ol <=> ADP + Orthophosphate + Adenosyl cobinamide (R07302, EC 6.3.1.10). Catalysed by adenosylcobinamide-phosphate synthase: CKF48_08035.
(4) Adenosyl cobinamide => Adenosyl cobinamide phosphate. Adenosyl cobinamide + ATP <=> Adenosyl cobinamide phosphate + ADP (R05221, EC 2.7.1.156). Catalysed by adenosylcobinamide kinase / adenosylcobinamide-phosphate guanylyltransferase: CKF48_08025. Alternatively: Adenosyl cobinamide + GTP <=> Adenosyl cobinamide phosphate + GDP (R06558, EC 2.7.1.156). Catalysed by adenosylcobinamide kinase / adenosylcobinamide-phosphate guanylyltransferase: CKF48_08025.
Alternative to steps 3-4: Adenosyl cobyrinate hexaamide => Adenosyl cobinamide phosphate. Adenosyl cobyrinate hexaamide + D-1-Aminopropan-2-ol O-phosphate + ATP <=> Adenosyl cobinamide phosphate + ADP + Orthophosphate (R06529, EC 6.3.1.10). Catalysed by adenosylcobinamide-phosphate synthase: CKF48_08035.
(5) Adenosyl cobinamide phosphate => Adenosine-GDP-cobinamide. Adenosyl cobinamide phosphate + GTP <=> Adenosine-GDP-cobinamide + Diphosphate (R05222, EC 2.7.7.62). Catalysed by adenosylcobinamide kinase / adenosylcobinamide-phosphate guanylyltransferase: CKF48_08025.
(6) New starting compound: Dimethylbenzimidazole => N1-(5-Phospho-alpha-D-ribosyl)-5,6-dimethylbenzimidazole. Reaction R04148. No gene is listed for this step.
(7) N1-(5-Phospho-alpha-D-ribosyl)-5,6-dimethylbenzimidazole => alpha-Ribazole. N1-(5-Phospho-alpha-D-ribosyl)-5,6-dimethylbenzimidazole + H2O <=> alpha-Ribazole + Orthophosphate (R04594, EC 3.1.3.73). Catalysed by alpha-ribazole phosphatase: CKF48_08010.
(8) Adenosine-GDP-cobinamide + alpha-Ribazole => Cobamide coenzyme. Cobamide coenzyme + GMP <=> Adenosine-GDP-cobinamide + alpha-Ribazole (R05223, EC 2.7.8.26). Catalysed by adenosylcobinamide-GDP ribazoletransferase: cobS (CKF48_08015).

Further reactions:
Cob(I)yrinate a,c diamide => Adenosyl cobyrinate a,c diamide. Cob(I)yrinate a,c diamide + ATP <=> Adenosyl cobyrinate a,c diamide + Triphosphate (R05220, EC 2.5.1.17). Catalysed by cob(I)alamin adenosyltransferase: CKF48_08000.
Uroporphyrinogen I => Coproporphyrinogen I. Uroporphyrinogen I <=> Coproporphyrinogen I + 4 CO2 (R04972, EC 4.1.1.37). Catalysed by uroporphyrinogen decarboxylase: CKF48_02605.
Heme => Heme O. Heme + H2O + trans,trans-Farnesyl diphosphate <=> Heme O + Diphosphate (R07411, EC 2.5.1.141). Catalysed by heme o synthase: CKF48_04835.
Heme O => Heme A. Heme O + H2O + 2 Acceptor <=> Heme A + 2 Reduced acceptor (R07412, EC 1.17.99.9). Catalysed by heme a synthase: CKF48_01300.
Heme => 5-Oxo-delta-bilirubin + Fe2+. Heme + 5 Reduced acceptor + 4 Oxygen <=> 5-Oxo-delta-bilirubin + Fe2+ + Formaldehyde + 5 Acceptor + 4 H2O (R10468, EC 1.14.99.48). Catalysed by heme oxygenase (staphylobilin-producing): CKF48_02480, CKF48_11485, CKF48_17440.
Cob(I)alamin => Cobamide coenzyme. ATP + Cob(I)alamin <=> Triphosphate + Cobamide coenzyme (R01492, EC 2.5.1.17). Catalysed by cob(I)alamin adenosyltransferase: CKF48_08000.
L-Threonine O-3-phosphate => D-1-Aminopropan-2-ol O-phosphate. L-Threonine O-3-phosphate <=> D-1-Aminopropan-2-ol O-phosphate + CO2 (R06530, EC 4.1.1.81). Catalysed by threonine-phosphate decarboxylase: CKF48_08030.
Cobinamide => Adenosyl cobinamide. ATP + Cobinamide <=> Triphosphate + Adenosyl cobinamide (R07268, EC 2.5.1.17). Catalysed by cob(I)alamin adenosyltransferase: CKF48_08000.

Modules complete in this genome:
Siroheme biosynthesis, glutamyl-tRNA => siroheme (M00846)
Heme biosynthesis, bacteria, glutamyl-tRNA => coproporphyrin III => heme (M00926)
